L-proline biosynthesis in Paraburkholderia lycopersici

Class: Amino-acid biosynthesis. Proteins placed by automatic annotation (unreviewed entries).

Sub-pathway: L-glutamate 5-semialdehyde from L-glutamate
Step 1 of 2: glutamate 5-kinase (EC 2.7.2.11). Genes: proB (SAMN05421548_12930, A0A1G6Z2A3)
  L-glutamate + ATP = L-glutamyl 5-phosphate + ADP [RHEA:14877]
Step 2 of 2: glutamate-5-semialdehyde dehydrogenase (EC 1.2.1.41). Genes: proA (SAMN05421548_101206, A0A1G6GQN5)
  L-glutamate 5-semialdehyde + phosphate + NADP(+) = L-glutamyl 5-phosphate + NADPH + H(+) [RHEA:19541]

Sub-pathway: L-proline from L-glutamate 5-semialdehyde
Step 1 of 1: pyrroline-5-carboxylate reductase (EC 1.5.1.2). Genes: proC (SAMN05421548_101141, A0A1G6GNM9)
  L-proline + NADP(+) = (S)-1-pyrroline-5-carboxylate + NADPH + 2 H(+) [RHEA:14109]
  L-proline + NAD(+) = (S)-1-pyrroline-5-carboxylate + NADH + 2 H(+) [RHEA:14105]
